Type VI secretion system in Sideroxydans lithotrophicus ES-1

Genome GCF_000025705.1 (Betaproteobacteria); 1 of 25 orthologous groups present.

- TssI, Type VI secretion system spike component VgrG/TssI (COG3501): SLIT_RS09530 (WP_013030027.1, 195 aa)
Not found in this genome: TssA (COG3515), TssB (COG3516), TssC (COG3517), TssD (COG3157), TssE (COG3518), TssF (COG3519), TssG (COG3520), TssJ (COG3521), TssK (COG3522), TssL (COG3455), TssM (COG3523), TssN (COG6047), TssO (COG6048), Fha1 (COG3456), PAAR (COG4104), TagF (COG3913), TagJ (COG4455), TagO (COG6040), Tai4 (COG6045), Tsi6 (COG6042), Tsi6 (COG6043), TsiV (COG6046), Tae4 (COG6044), VasL (COG6041)
